One subsystem of EMBL GEMs Bifidobacterium subtile LMG 11597, a genome-scale metabolic model of Bifidobacterium subtile LMG 11597: 15 reactions and 10 genes.
The model file names no subsystems; reactions are grouped by the subsystem or pathway that their identifiers have in BiGG, VMH, KEGG or MetaCyc, so a group may be only a fragment of its pathway.

reaction | equation | compartment | EC | gene rule | PMID
Acetolactate synthase | H+ + 2 Pyruvate => (S)-2-Acetolactate + CO2 | cytosol | 2.2.1.6 | WP_024464375.1 and WP_024464376.1 | -
Ketol-acid reductoisomerase (2,3-dihydroxy-3-methylbutanoate) | (R)-2,3-Dihydroxy-3-methylbutanoate + Nicotinamide adenine dinucleotide phosphate <=> (S)-2-Acetolactate + H+ + Nicotinamide adenine dinucleotide phosphate - reduced | cytosol | 1.1.1.86 | WP_024463103.1 | -
Dihydroxy-acid dehydratase (2,3-dihydroxy-3-methylbutanoate) | (R)-2,3-Dihydroxy-3-methylbutanoate => 3-Methyl-2-oxobutanoate + H2O | cytosol | 4.2.1.9 | WP_024463707.1 | -
2-isopropylmalate synthase | 3-Methyl-2-oxobutanoate + Acetyl-CoA + H2O => 3-Carboxy-3-hydroxy-4-methylpentanoate + Coenzyme A + H+ | cytosol | 2.3.3.13 | WP_024463260.1 | -
2-isopropylmalate hydratase | 2-Isopropylmaleate + H2O <=> 3-Carboxy-3-hydroxy-4-methylpentanoate | cytosol | 4.2.1.33 | WP_024464186.1 and WP_024464187.1 | -
Valine transaminase | 2-Oxoglutarate + L-Valine <=> 3-Methyl-2-oxobutanoate + L-Glutamate | cytosol | 2.6.1.6 | WP_024462979.1 | -
Isoleucine transaminase | 2-Oxoglutarate + L-Isoleucine <=> (S)-3-Methyl-2-oxopentanoate + L-Glutamate | cytosol | 2.6.1.42 | WP_024462979.1 | -
Leucine transaminase | 2-Oxoglutarate + L-Leucine <=> 4-Methyl-2-oxopentanoate + L-Glutamate | cytosol | 2.6.1.67 | WP_024462979.1 | -
3-isopropylmalate dehydrogenase | 3-Carboxy-2-hydroxy-4-methylpentanoate + Nicotinamide adenine dinucleotide => 3-Carboxy-4-methyl-2-oxopentanoate + H+ + Nicotinamide adenine dinucleotide - reduced | cytosol | 1.1.1.85 | WP_024462662.1 | -
2-Oxo-4-methyl-3-carboxypentanoate decarboxylation | 3-Carboxy-4-methyl-2-oxopentanoate + H+ => 4-Methyl-2-oxopentanoate + CO2 | cytosol | 1.1.1.85 | none (spontaneous) | -
3-isopropylmalate dehydratase | 3-Carboxy-2-hydroxy-4-methylpentanoate <=> 2-Isopropylmaleate + H2O | cytosol | 4.2.1.33 | WP_024464186.1 and WP_024464187.1 | -
L-threonine deaminase | L-Threonine => 2-Oxobutanoate + Ammonium | cytosol | 4.3.1.19 | WP_024464397.1 | -
2-aceto-2-hydroxybutanoate synthase | 2-Oxobutanoate + H+ + Pyruvate => (S)-2-Aceto-2-hydroxybutanoate + CO2 | cytosol | 2.2.1.6 | - | -
Ketol-acid reductoisomerase (2-Acetolactate) | (S)-2-Aceto-2-hydroxybutanoate + H+ + Nicotinamide adenine dinucleotide phosphate - reduced <=> (R)-2,3-Dihydroxy-3-methylpentanoate + Nicotinamide adenine dinucleotide phosphate | cytosol | 1.1.1.86 | WP_024463103.1 | -
Dihydroxy-acid dehydratase (2,3-dihydroxy-3-methylpentanoate) | (R)-2,3-Dihydroxy-3-methylpentanoate => (S)-3-Methyl-2-oxopentanoate + H2O | cytosol | 4.2.1.9 | WP_024463707.1 | -

Genes: WP_024464375.1, WP_024464376.1, WP_024463707.1, WP_024462979.1, WP_024462662.1, WP_024464186.1, WP_024464187.1, WP_024463260.1, WP_024463103.1, WP_024464397.1

Subsystem: Valine, leucine, and isoleucine metabolism